Glycerophospholipid metabolism in Luteimonas gilva

Class: Membrane lipid metabolism. Proteins placed by automatic annotation (unreviewed entries).

Member: glycerol-3-phosphate dehydrogenase [NAD(P)(+)] (EC 1.1.1.94); glycerol-3-phosphate dehydrogenase (NAD(+)) (EC 1.1.1.8). Genes: gpsA (FCE95_09130, A0A4U5JL01)
  sn-glycerol 3-phosphate + NAD(+) = dihydroxyacetone phosphate + NADH + H(+) [RHEA:11092]
  sn-glycerol 3-phosphate + NADP(+) = dihydroxyacetone phosphate + NADPH + H(+) [RHEA:11096]
